A KEGG organism pathway
Organism: Luteibacter pinisoli (Prokaryotes > Bacteria > other Gammaproteobacteria > Luteibacter)
Projected from a reference pathway through KEGG orthologs, so not all of it need apply to this organism.

## Reaction sequence 1
(1) Phosphoenolpyruvate + D-Erythrose 4-phosphate => 2-Dehydro-3-deoxy-D-arabino-heptonate 7-phosphate. Phosphoenolpyruvate + D-Erythrose 4-phosphate + H2O <=> 2-Dehydro-3-deoxy-D-arabino-heptonate 7-phosphate + Orthophosphate (R01826, EC 2.5.1.54). Catalysed by 3-deoxy-7-phosphoheptulonate synthase: FIV34_05195.
(2) 2-Dehydro-3-deoxy-D-arabino-heptonate 7-phosphate => 3-Dehydroquinate. 2-Dehydro-3-deoxy-D-arabino-heptonate 7-phosphate <=> 3-Dehydroquinate + Orthophosphate (R03083, EC 4.2.3.4). Catalysed by 3-dehydroquinate synthase: FIV34_05885.
(3) 3-Dehydroquinate <=> 3-Dehydroshikimate. 3-Dehydroquinate <=> 3-Dehydroshikimate + H2O (R03084, EC 4.2.1.10). Catalysed by 3-dehydroquinate dehydratase II: aroQ (FIV34_02780).
(4) 3-Dehydroshikimate <=> Shikimate. Shikimate + NADP+ <=> 3-Dehydroshikimate + NADPH + H+ (R02413, EC 1.1.1.25). Catalysed by shikimate dehydrogenase: aroE (FIV34_20700).
(5) Shikimate => Shikimate 3-phosphate. ATP + Shikimate <=> ADP + Shikimate 3-phosphate (R02412, EC 2.7.1.71). Catalysed by shikimate kinase: FIV34_05890.
(6) Shikimate 3-phosphate <=> 5-O-(1-Carboxyvinyl)-3-phosphoshikimate. Phosphoenolpyruvate + Shikimate 3-phosphate <=> Orthophosphate + 5-O-(1-Carboxyvinyl)-3-phosphoshikimate (R03460, EC 2.5.1.19). Catalysed by 3-phosphoshikimate 1-carboxyvinyltransferase: aroA (FIV34_07025).
(7) 5-O-(1-Carboxyvinyl)-3-phosphoshikimate => Chorismate. 5-O-(1-Carboxyvinyl)-3-phosphoshikimate <=> Chorismate + Orthophosphate (R01714, EC 4.2.3.5). Catalysed by chorismate synthase: aroC (FIV34_07805).

## Reaction sequence 2
(1) Chorismate => Anthranilate. Chorismate + Ammonia <=> Anthranilate + Pyruvate + H2O (R00985, EC 4.1.3.27). Catalysed by anthranilate synthase component I: FIV34_17845; anthranilate synthase component II: FIV34_02435. Alternatively: Chorismate + L-Glutamine <=> Anthranilate + Pyruvate + L-Glutamate (R00986, EC 4.1.3.27). Catalysed by anthranilate synthase component I: FIV34_17845; anthranilate synthase component II: FIV34_02435.
(2) Anthranilate <=> N-(5-Phospho-D-ribosyl)anthranilate. N-(5-Phospho-D-ribosyl)anthranilate + Diphosphate <=> Anthranilate + 5-Phospho-alpha-D-ribose 1-diphosphate (R01073, EC 2.4.2.18). Catalysed by anthranilate phosphoribosyltransferase: trpD (FIV34_02440).
(3) N-(5-Phospho-D-ribosyl)anthranilate <=> 1-(2-Carboxyphenylamino)-1-deoxy-D-ribulose 5-phosphate (R03509, EC 5.3.1.24). Catalysed by phosphoribosylanthranilate isomerase: FIV34_07835.
(4) 1-(2-Carboxyphenylamino)-1-deoxy-D-ribulose 5-phosphate <=> Indoleglycerol phosphate. 1-(2-Carboxyphenylamino)-1-deoxy-D-ribulose 5-phosphate <=> Indoleglycerol phosphate + CO2 + H2O (R03508, EC 4.1.1.48). Catalysed by indole-3-glycerol phosphate synthase: trpC (FIV34_02445).
(5) Indoleglycerol phosphate <=> L-Tryptophan. L-Serine + Indoleglycerol phosphate <=> L-Tryptophan + D-Glyceraldehyde 3-phosphate + H2O (R02722, EC 4.2.1.20). Catalysed by tryptophan synthase alpha chain: FIV34_07845; tryptophan synthase beta chain: trpB (FIV34_07840).

## Reaction sequence 3
(1) Chorismate <=> Prephenate (R01715, EC 5.4.99.5). Catalysed by chorismate mutase / prephenate dehydratase: pheA (FIV34_07015).
(2) Prephenate => Phenylpyruvate. Prephenate <=> Phenylpyruvate + H2O + CO2 (R01373, EC 4.2.1.51). Catalysed by chorismate mutase / prephenate dehydratase: pheA.
(3) Phenylpyruvate <=> L-Phenylalanine. L-Phenylalanine + 2-Oxoglutarate <=> Phenylpyruvate + L-Glutamate (R00694, EC 2.6.1.1, 2.6.1.57, 2.6.1.9). Catalysed by aspartate aminotransferase: FIV34_08120; histidinol-phosphate aminotransferase: FIV34_07020, hisC (FIV34_06890); aromatic-amino-acid transaminase: FIV34_01775.

## Further reactions
- 3-(4-Hydroxyphenyl)pyruvate <=> L-Tyrosine. L-Tyrosine + 2-Oxoglutarate <=> 3-(4-Hydroxyphenyl)pyruvate + L-Glutamate (R00734, EC 2.6.1.1, 2.6.1.57, 2.6.1.9). Catalysed by aspartate aminotransferase: FIV34_08120; histidinol-phosphate aminotransferase: FIV34_07020, hisC; aromatic-amino-acid transaminase: FIV34_01775.
- Prephenate => L-Arogenate. Oxaloacetate + L-Arogenate <=> L-Aspartate + Prephenate (R01731, EC 2.6.1.57). Catalysed by aromatic-amino-acid transaminase: FIV34_01775.
- L-Arogenate => L-Phenylalanine. L-Arogenate <=> L-Phenylalanine + H2O + CO2 (R00691, EC 4.2.1.51). Catalysed by chorismate mutase / prephenate dehydratase: pheA.
- Chorismate => 3-Hydroxybenzoate. Chorismate <=> 3-Hydroxybenzoate + Pyruvate (R10597, EC 4.1.3.45). Catalysed by chorismate lyase / 3-hydroxybenzoate synthase: FIV34_01550.
- Indoleglycerol phosphate <=> Indole. Indoleglycerol phosphate <=> Indole + D-Glyceraldehyde 3-phosphate (R02340, EC 4.2.1.20). Catalysed by tryptophan synthase alpha chain: FIV34_07845; tryptophan synthase beta chain: trpB.
- Indole => L-Tryptophan. L-Serine + Indole <=> L-Tryptophan + H2O (R00674, EC 4.2.1.20). Catalysed by tryptophan synthase alpha chain: FIV34_07845; tryptophan synthase beta chain: trpB.
- L-Phenylalanine => L-Tyrosine. Tetrahydrobiopterin + L-Phenylalanine + Oxygen <=> Dihydrobiopterin + L-Tyrosine + H2O (R01795, EC 1.14.16.1). Catalysed by phenylalanine-4-hydroxylase: FIV34_00670.

Name of this pathway: Phenylalanine, tyrosine and tryptophan biosynthesis - Luteibacter pinisoli
KEGG pathway lpy00400
Class: Metabolism > Amino acid metabolism

## Modules complete in this genome
- Shikimate pathway, phosphoenolpyruvate + erythrose-4P => chorismate (M00022)
- Tryptophan biosynthesis, chorismate => tryptophan (M00023)
- Phenylalanine biosynthesis, chorismate => phenylpyruvate => phenylalanine (M00024)
